Organism: Goekera deserti. Proteins placed by automatic annotation (unreviewed entries).

Member: aldose 1-epimerase (EC 5.1.3.3). Genes: G1H19_09400 (A0A7K3WCU5), G1H19_11515 (A0A7K3WFC3)
  alpha-D-glucose = beta-D-glucose [RHEA:10264]

Pathway: hexose metabolism (carbohydrate metabolism) in Goekera deserti.
